sulfate activation for sulfonation in Chlorella ohadii
Subsystem of Chlorella Ohadii GEM (fayazsoleymani/c_ohadii_GEM), a genome-scale metabolic model of Chlorella ohadii. It holds 3 reactions and 9 genes.
The model file names no subsystems; reactions are grouped by the subsystem or pathway that their identifiers have in BiGG, VMH, KEGG or MetaCyc, so a group may be only a fragment of its pathway.

1. trans-2-hexenal reductase;trans-hexenal reductase;trans-2-hexenal reducatase, EC 1.1.1.2
   NADPH + (E)-2-hexenal + H+ → NADP+ + (E)-2-hexenol  (cytoplasm)
   Genes: KAI7837710.1 or KAI7840656.1 or KAI7844205.1 or KAI7845264.1

2. 3-oxotehexanoyl-[acyl-carrier protein] reductase;(R)-3-hydroxyhexanoyl-[acp] reductase;(R)-3-hydroxyhexanoyl-[acyl-carrier-protein]:NADP+ oxidoreductase_chloroplast, EC 1.1.1.100
   3-oxo-hexanoyl-ACPs [chloroplast] + H+ [chloroplast] + NADPH [chloroplast] → pmet_RXN-9518 [0]
   Genes: KAI7836863.1 or KAI7842249.1

3. adenylyl-sulfate kinase;APS kinase;adenylylsulfate kinase_cytoplasm, EC 2.7.1.25
   ATP + adenosine 5'-phosphosulfate → 3'-phosphoadenylyl-sulfate + H+ + ADP  (cytoplasm)
   Genes: KAI7839659.1 or KAI7839658.1 or KAI7845967.1

Genes: KAI7837710.1, KAI7840656.1, KAI7844205.1, KAI7845264.1, KAI7836863.1, KAI7842249.1, KAI7839659.1, KAI7839658.1, KAI7845967.1